MapMan bin: RNA processing > RNA surveillance > mRNA deadenylation-dependent decay > mRNA deadenylation > CCR4-NOT complex > scaffold component NOT1
Species: Ananas comosus
Database: MapMan bin assignment (PLAZA 5.0)
Identifier: 16.4.2.1.2.3
Parent bin: RNA processing > RNA surveillance > mRNA deadenylation-dependent decay > mRNA deadenylation > CCR4-NOT complex

Genes assigned to this bin (1):
- Aco024104
